A KEGG organism pathway
Organism: Pelosinus fermentans (Prokaryotes > Bacteria > other Bacillota > Pelosinus)
Genes are placed on KEGG's reference pathway by orthology. The organism may not use every step.

Reaction sequence 1:
1. Acetyl-CoA <=> Acetyl phosphate. Acetyl-CoA + Orthophosphate <=> CoA + Acetyl phosphate (R00230, EC 2.3.1.8). Catalysed by phosphate acetyltransferase: JBW_00846; putative phosphotransacetylase: JBW_03296, JBW_02269.
2. Acetyl phosphate <=> Acetate. ATP + Acetate <=> ADP + Acetyl phosphate (R00315, EC 2.7.2.1). Catalysed by acetate kinase: JBW_02110.

Further reactions:
- Taurine => 5-L-Glutamyl-taurine. (5-L-Glutamyl)-peptide + Taurine <=> Peptide + 5-L-Glutamyl-taurine (R01687, EC 2.3.2.2). Catalysed by gamma-glutamyltranspeptidase / glutathione hydrolase: JBW_01056.
- L-Alanine <=> Pyruvate. L-Alanine + NAD+ + H2O <=> Pyruvate + Ammonia + NADH + H+ (R00396, EC 1.4.1.1). Catalysed by alanine dehydrogenase: JBW_04616, JBW_00064.

Name of this pathway: Taurine and hypotaurine metabolism - Pelosinus fermentans
KEGG pathway pft00430
Class: Metabolism > Metabolism of other amino acids

Modules complete in this genome:
- Phosphate acetyltransferase-acetate kinase pathway, acetyl-CoA => acetate (M00579)
